NAD metabolism in Vibrio harveyi 1DA3
Subsystem of AGORA2 Vibrio harveyi 1DA3, a genome-scale metabolic model of Vibrio harveyi 1DA3, version 2.01. It holds 16 reactions and 20 genes.

- L-aspartate + H2O + O2 → Hydrogen peroxide + Ammonium + Oxaloacetate in the cytosol. L-aspartate oxidase (EC 1.4.3.16), encoded by Vibrio_harveyi_1DA3__.RAST.CDS.4286.
- L-aspartate + Fumarate → H+ + Iminoaspartate + Succinate in the cytosol. L-aspartate oxidase (EC 1.4.3.16), no gene assigned.
- Dihydroxyacetone phosphate + Iminoaspartate → 2 H2O + phosphate + quinolinate(2-) in the cytosol. quinolinate synthase (EC 4.1.99.-), encoded by Vibrio_harveyi_1DA3__.RAST.CDS.1310.
- 2 H+ + 5-Phospho-alpha-D-ribose 1-diphosphate + quinolinate(2-) → CO2 + Nicotinate D-ribonucleotide + Diphosphate in the cytosol. Nicotinate-Nucleotide Diphosphorylase (Carboxylating) (EC 2.4.2.19), encoded by Vibrio_harveyi_1DA3__.RAST.CDS.3394.
- ATP + H+ + Nicotinate D-ribonucleotide → Deamino-NAD+ + Diphosphate in the cytosol. Nicotinate-Nucleotide Adenylyltransferase (EC 2.7.7.1, 2.7.7.18), encoded by Vibrio_harveyi_1DA3__.RAST.CDS.1638.
- ATP + Deamino-NAD+ + Ammonium → AMP + H+ + NAD+ + Diphosphate in the cytosol. NAD synthase (nh3) (EC 6.3.1.5, 6.3.5.1), encoded by Vibrio_harveyi_1DA3__.RAST.CDS.1639.
- 5,6-Dimethylbenzimidazole + Nicotinate D-ribonucleotide → N1-(5-Phospho-alpha-D-ribosyl)-5,6-dimethylbenzimidazole + H+ + Nicotinate in the cytosol. Nicotinate-nucleotide dimethylbenzimidazole phosphoribosyltransferase (EC 2.4.2.21), encoded by Vibrio_harveyi_1DA3__.RAST.CDS.2314.
- H+ + Nicotinate + 5-Phospho-alpha-D-ribose 1-diphosphate → Nicotinate D-ribonucleotide + Diphosphate in the cytosol. NAPRTase (EC 2.4.2.11), encoded by Vibrio_harveyi_1DA3__.RAST.CDS.4424.
- H2O + Nicotinate D-ribonucleotide → Nicotinate D-ribonucleoside + phosphate in the cytosol. Nicotinate D-Ribonucleotide Phosphohydrolase (EC 3.1.3.-, 3.1.3.5), encoded by Vibrio_harveyi_1DA3__.RAST.CDS.4400 or Vibrio_harveyi_1DA3__.RAST.CDS.1007 or Vibrio_harveyi_1DA3__.RAST.CDS.1214 or Vibrio_harveyi_1DA3__.RAST.CDS.2965.
- H+ + Nicotinate + alpha-D-Ribose 1-phosphate ⇌ Nicotinate D-ribonucleoside + phosphate in the cytosol. nucleotide phosphatase (EC 2.4.2.1), encoded by Vibrio_harveyi_1DA3__.RAST.CDS.1749 or Vibrio_harveyi_1DA3__.RAST.CDS.2368 or Vibrio_harveyi_1DA3__.RAST.CDS.2651.
- L-aspartate + O2 → Hydrogen peroxide + H+ + Iminoaspartate in the cytosol. L-aspartate oxidase (EC 1.4.3.16), encoded by Vibrio_harveyi_1DA3__.RAST.CDS.4286.
- ATP + NAD+ → ADP + H+ + NADP+ in the cytosol. NAD Kinase (EC 2.7.1.23), encoded by Vibrio_harveyi_1DA3__.RAST.CDS.2158.
- dTTP + NAD+ → dTDP + H+ + NADP+ in the cytosol. NAD kinase (dTTP) (EC 2.7.1.23), encoded by Vibrio_harveyi_1DA3__.RAST.CDS.2158.
- phosphate + N-Ribosylnicotinamide ⇌ H+ + Nicotinamide + alpha-D-Ribose 1-phosphate in the cytosol. Purine-Nucleoside Phosphorylase (EC 2.4.2.-, 2.4.2.1), encoded by (Vibrio_harveyi_1DA3__.RAST.CDS.1749 or Vibrio_harveyi_1DA3__.RAST.CDS.2651 or Vibrio_harveyi_1DA3__.RAST.CDS.2368) or Vibrio_harveyi_1DA3__.RAST.CDS.4828.
- H2O + Nicotinamide → Nicotinate + Ammonium in the cytosol. nicotinamidase (EC 3.5.1.19), encoded by Vibrio_harveyi_1DA3__.RAST.CDS.4422.
- NAD+ + NADPH ⇌ NADH + NADP+ in the cytosol. NAD(P) transhydrogenase (B-specific) (EC 1.6.1.1), encoded by Vibrio_harveyi_1DA3__.RAST.CDS.3082 or Vibrio_harveyi_1DA3__.RAST.CDS.5010 or Vibrio_harveyi_1DA3__.RAST.CDS.5009.